L-lysine biosynthesis via DAP pathway in Bacteroides fragilis NCTC 9343

Class: Amino-acid biosynthesis. Proteins placed by automatic annotation (unreviewed entries).

Sub-pathway: (S)-tetrahydrodipicolinate from L-aspartate
Step 1 of 4: aspartate kinase (EC 2.7.2.4). Genes: BF9343_2799 (Q5LBE0)
  L-aspartate + ATP = 4-phospho-L-aspartate + ADP [RHEA:23776]
Step 1 of 4: aspartate kinase (EC 2.7.2.4); homoserine dehydrogenase (EC 1.1.1.3). Genes: thrA (BF9343_0533, Q5LHR8)
  L-aspartate + ATP = 4-phospho-L-aspartate + ADP [RHEA:23776]
  L-homoserine + NAD(+) = L-aspartate 4-semialdehyde + NADH + H(+) [RHEA:15757]
  L-homoserine + NADP(+) = L-aspartate 4-semialdehyde + NADPH + H(+) [RHEA:15761]
Step 2 of 4: aspartate-semialdehyde dehydrogenase (EC 1.2.1.11). Genes: asd (BF9343_0373, A0A380YTR8)
  L-aspartate 4-semialdehyde + phosphate + NADP(+) = 4-phospho-L-aspartate + NADPH + H(+) [RHEA:24284]
Step 3 of 4: 4-hydroxy-tetrahydrodipicolinate synthase (EC 4.3.3.7). Genes: dapA1 (BF9343_3759, Q5L8P3), dapA2 (BF9343_2405, Q5LCH9)
  L-aspartate 4-semialdehyde + pyruvate = (2S,4S)-4-hydroxy-2,3,4,5-tetrahydrodipicolinate + H2O + H(+) [RHEA:34171]
Step 4 of 4: 4-hydroxy-tetrahydrodipicolinate reductase (EC 1.17.1.8). Genes: dapB (BF9343_0146, Q5LIV1)
  (S)-2,3,4,5-tetrahydrodipicolinate + NADP(+) + H2O = (2S,4S)-4-hydroxy-2,3,4,5-tetrahydrodipicolinate + NADPH + H(+) [RHEA:35331]
  (S)-2,3,4,5-tetrahydrodipicolinate + NAD(+) + H2O = (2S,4S)-4-hydroxy-2,3,4,5-tetrahydrodipicolinate + NADH + H(+) [RHEA:35323]

Sub-pathway: DL-2,6-diaminopimelate from LL-2,6-diaminopimelate
Step 1 of 1: diaminopimelate epimerase (EC 5.1.1.7). Genes: dapF (BF9343_2583, Q5LC04)
  (2S,6S)-2,6-diaminopimelate = meso-2,6-diaminopimelate [RHEA:15393]

Sub-pathway: L-lysine from DL-2,6-diaminopimelate
Step 1 of 1: diaminopimelate decarboxylase (EC 4.1.1.20). Genes: lysA (BF9343_2798, Q5LBE1)
  meso-2,6-diaminopimelate + H(+) = L-lysine + CO2 [RHEA:15101]
